Tetrahydrofolate biosynthesis in Corynebacterium qintianiae

Class: Cofactor biosynthesis. Proteins placed by automatic annotation (unreviewed entries).

Sub-pathway: 2-amino-4-hydroxy-6-hydroxymethyl-7,8-dihydropteridine diphosphate from 7,8-dihydroneopterin triphosphate
Step 3 of 4: dihydroneopterin aldolase (EC 4.1.2.25); 7,8-dihydroneopterin oxygenase (EC 1.13.11.81). Genes: folB (G7Y29_09215, A0A7T0KM66)
  7,8-dihydroneopterin = 6-hydroxymethyl-7,8-dihydropterin + glycolaldehyde [RHEA:10540]
  7,8-dihydroneopterin + O2 = 7,8-dihydroxanthopterin + glycolaldehyde + formate + H(+) [RHEA:45332]
Step 4 of 4: 2-amino-4-hydroxy-6-hydroxymethyldihydropteridine diphosphokinase (EC 2.7.6.3). Genes: folK (G7Y29_09210, A0A7T0PDK2)
  6-hydroxymethyl-7,8-dihydropterin + ATP = (7,8-dihydropterin-6-yl)methyl diphosphate + AMP + H(+) [RHEA:11412]

Sub-pathway: 7,8-dihydrofolate from 2-amino-4-hydroxy-6-hydroxymethyl-7,8-dihydropteridine diphosphate and 4-aminobenzoate
Step 1 of 2: dihydropteroate synthase (EC 2.5.1.15). Genes: folP (G7Y29_09220, A0A7T0PEP1)
  (7,8-dihydropterin-6-yl)methyl diphosphate + 4-aminobenzoate = 7,8-dihydropteroate + diphosphate [RHEA:19949]

Not placed at a step:
Other members. Genes: G7Y29_03090 (A0A7T0KN94)
